Organism: Glycine max
Source: MapMan bin assignment (MapMan store resource 533)

Genes assigned to this bin (2):
- LOC100795602 (mitochondrial import inner membrane translocase subunit TIM22-4)
- LOC100780110 (mitochondrial import inner membrane translocase subunit TIM22-like)

MapMan bin: Protein translocation > mitochondrion > inner mitochondrion membrane TIM22 insertion system > component Tim22
Identifier: 23.2.4.1
Parent bin: Protein translocation > mitochondrion > inner mitochondrion membrane TIM22 insertion system
